One subsystem of AGORA2 Vibrio mimicus VM603, a genome-scale metabolic model of Vibrio mimicus VM603, version 2.01: 196 reactions and 64 genes (part 1 of 2).

1. CDPcholine:1-alkenyl-2-acylglycerol cholinephosphotransferase
   1-Alkenyl-2-acylglycerol + CDPcholine <=> Choline plasmalogen + CMP + H+  (cytosol)
   Genes: DYA86_RS02620

2. 1-Alkyl-2-acylglycerol: choline phosphotransferase
   1-alkyl 2-acylglycerol + CDPcholine <=> 1-alkyl 2-acylglycerol 3-phosphocholine + CMP + H2O + H+  (cytosol)
   Genes: WP_000475925.1

3. Acetyl-CoA:1-alkyl-sn-glycero-3-phosphate 2-O-acetyltransferase
   1-alkyl-sn-glycerol 3-phosphate(1-) + Acetyl-CoA + H+ <=> 2-Acetyl-1-alkyl-sn-glycero-3-phosphate + CoA  (cytosol)
   Genes: VMB_RS08945 or WP_000962045.1

4. 14-methyl-hexa-decanoyl-ACP[acyl-carrier-protein] transferase, EC 2.3.1.180
   14-methyl-hexa-decanoyl-ACP + CoA <=> acyl carrier protein + fa12coa,Anteiso-C17:0 CoA Anteisoheptadecanoyl-CoA  (cytosol)
   Genes: WP_000032627.1 or VMB_RS10305

5. 2-methylbutanoyl-CoA[acyl-carrier-protein] transferase, EC 2.3.1.180
   2-methylbutanoyl-CoA(4-) + acyl carrier protein <=> 2-methylbutanoyl-ACP,2-methylbutyryl-ACP + CoA  (cytosol)
   Genes: WP_000032627.1 or VMB_RS10305

6. 12-methyl-tetra-decanoyl-ACP[acyl-carrier-protein] transferase, EC 2.3.1.180
   12-methyl-tetra-decanoyl-ACP + CoA <=> acyl carrier protein + fa4coa,Anteiso-C15:0 CoA Anteisopentadecanoyl-CoA  (cytosol)
   Genes: WP_000032627.1 or VMB_RS10305

7. 2-methylpropionyl-CoA[acyl-carrier-protein] transferase, EC 2.3.1.180
   acyl carrier protein + isobutyryl-CoA(4-) <=> 2-methylpropionyl-ACP,isobutyryl-ACP + CoA  (cytosol)
   Genes: VMB_RS10305 or WP_000032627.1

8. 14-methyl-pentadecanoyl-ACP[acyl-carrier-protein] transferase, EC 2.3.1.180
   14-methyl-pentadecanoyl-ACP + CoA <=> acyl carrier protein + fa6coa,Iso-C16:0 CoA Isohexadecanoyl-CoA  (cytosol)
   Genes: VMB_RS10305 or WP_000032627.1

9. 15-methyl-hexa-decanoyl-ACP[acyl-carrier-protein] transferase, EC 2.3.1.180
   15-methyl-hexa-decanoyl-ACP + CoA <=> acyl carrier protein + fa11coa, Iso-C17:0 CoA Isoheptadecanoyl-CoA  (cytosol)
   Genes: VMB_RS10305 or WP_000032627.1

10. 13-methyl-tetra-decanoyl-ACP[acyl-carrier-protein] transferase, EC 2.3.1.180
   13-methyl-tetra-decanoyl-ACP + CoA <=> acyl carrier protein + fa3coa,Iso-C15:0 CoA Isopentadecanoyl-CoA  (cytosol)
   Genes: WP_000032627.1 or VMB_RS10305

11. 12-methyl-tridecanoyl-ACP[acyl-carrier-protein] transferase, EC 2.3.1.180
   12-methyl-tridecanoyl-ACP + CoA <=> acyl carrier protein + fa1coa,Iso-C14:0 CoA Isotetradecanoyl-CoA  (cytosol)
   Genes: VMB_RS10305 or WP_000032627.1

12. 3-methylbutanoyl-CoA[acyl-carrier-protein] transferase, EC 2.3.1.180
   acyl carrier protein + Isovaleryl-CoA <=> 3-methylbutanoyl-ACP,isovaleryl-ACP + CoA  (cytosol)
   Genes: WP_000032627.1 or VMB_RS10305

13. hexadecanoyl-ACP[acyl-carrier-protein] transferase, EC 2.3.1.180
   CoA + Palmitoyl-ACP (n-C16:0ACP) <=> acyl carrier protein + Palmitoyl-CoA (n-C16:0CoA)  (cytosol)
   Genes: WP_000032627.1 or VMB_RS10305

14. stearyl-ACP[acyl-carrier-protein] transferase, EC 2.3.1.180
   CoA + Octadecanoyl-ACP (n-C18:0ACP) <=> acyl carrier protein + Stearoyl-CoA (n-C18:0CoA)  (cytosol)
   Genes: WP_000032627.1 or VMB_RS10305

15. tetradecanoyl-ACP[acyl-carrier-protein] transferase, EC 2.3.1.180
   CoA + Myristoyl-ACP (n-C14:0ACP) <=> acyl carrier protein + Tetradecanoyl-CoA (n-C14:0CoA)  (cytosol)
   Genes: VMB_RS10305 or WP_000032627.1

16. myristoyl-1-acylglycerol-3-phosphate O-acyltransferase, EC 2.3.1.51
   1-tetradecanoyl-sn-glycerol 3-phosphate + Tetradecanoyl-CoA (n-C14:0CoA) => CoA + 1,2-ditetradecanoyl-sn-glycerol 3-phosphate  (cytosol)
   Genes: VMB_RS05475 or VMB_RS05370 or WP_001140147.1 or VMB_RS08455 or WP_000561033.1

17. CDP-diacylglycerol synthetase (n-C14:0), EC 2.7.7.41
   CTP + H+ + 1,2-ditetradecanoyl-sn-glycerol 3-phosphate => CDP-1,2-ditetradecanoylglycerol + Diphosphate  (cytosol)
   Genes: WP_000932185.1 or VMB_RS05480 or VMB_RS01575

18. Phosphatidylglycerol synthase (n-C14:0), EC 2.7.8.5
   CDP-1,2-ditetradecanoylglycerol + Glycerol 3-phosphate => CMP + H+ + Phosphatidylglycerophosphate (ditetradecanoyl, n-C14:0)  (cytosol)
   Genes: VMB_RS05485 or pgsA or WP_000426184.1 or VMB_RS05660

19. phosphatidylglycerol phosphate phosphatase (n-C14:0), EC 3.1.3.27
   H2O + Phosphatidylglycerophosphate (ditetradecanoyl, n-C14:0) => Phosphatidylglycerol (ditetradecanoyl, n-C14:0) + phosphate  (cytosol)
   Genes: (WP_001283255.1 or VMB_RS01620) or VMB_RS15905

20. myristoyl-cardiolipin synthase, EC 2.7.8.-
   2 Phosphatidylglycerol (ditetradecanoyl, n-C14:0) <=> cardiolipin (tetratetradecanoyl, n-C14:0) + Glycerol  (cytosol)
   Genes: VMB_RS01280

21. palmitoyl-cardiolipin synthase, EC 2.7.8.-
   2 Phosphatidylglycerol (dihexadecanoyl, n-C16:0) <=> cardiolipin (tetrahexadecanoyl, n-C16:0) + Glycerol  (cytosol)
   Genes: VMB_RS01280

22. stearoyl-cardiolipin synthase, EC 2.7.8.-
   2 Phosphatidylglycerol (dioctadecanoyl, n-C18:0) <=> cardiolipin (tetraoctadecanoyl, n-C18:0) + Glycerol  (cytosol)
   Genes: VMB_RS01280

23. anteisopentadecanoyl-cardiolipin synthase, EC 2.7.8.-
   2 Phosphatidylglycerol (12-methyl-tetradecanoyl, anteiso-C15) <=> cardiolipin (12-methyl-tetradecanoyl, anteiso-C15) + Glycerol  (cytosol)
   Genes: VMB_RS01280

24. anteisoheptadecanoyl-cardiolipin synthase, EC 2.7.8.-
   2 Phosphatidylglycerol (14-methyl-hexadecanoyl, anteiso-C17) <=> cardiolipin (14-methyl-hexadecanoyl, anteiso-C17) + Glycerol  (cytosol)
   Genes: VMB_RS01280

25. isotetradecanoyl-cardiolipin synthase, EC 2.7.8.-
   2 Phosphatidylglycerol (12-methyltridecanoyl, iso-C14) <=> cardiolipin (12-methyl-tridecanoyl, iso-C14) + Glycerol  (cytosol)
   Genes: VMB_RS01280

26. isopentadecanoyl-cardiolipin synthase, EC 2.7.8.-
   2 Phosphatidylglycerol (13-methyltetradecanoyl, iso-C15) <=> cardiolipin (13-methyl-tetradecanoyl, iso-C15) + Glycerol  (cytosol)
   Genes: VMB_RS01280

27. isohexadecanoyl-cardiolipin synthase, EC 2.7.8.-
   2 Phosphatidylglycerol (14-methylpentadecanoyl, iso-C16) <=> cardiolipin (14-methyl-pentadecanoyl, iso-C16) + Glycerol  (cytosol)
   Genes: VMB_RS01280

28. isoheptadecanoyl-cardiolipin synthase, EC 2.7.8.-
   2 Phosphatidylglycerol (15-methyl-hexadecanoyl, iso-C17) <=> cardiolipin (15-methyl-hexadecanoyl, iso-C17) + Glycerol  (cytosol)
   Genes: VMB_RS01280

29. Glycerol Kinase, EC 2.7.1.30
   ATP + Glycerol => ADP + Glycerol 3-phosphate + H+  (cytosol)
   Genes: VMB_RS17165 or WP_000139388.1

30. glycerol-3-phosphate acyltransferase (C12:0), EC 2.3.1.15
   Dodecanoyl-ACP (n-C12:0ACP) + Glycerol 3-phosphate => 1-acyl-sn-glycerol 3-phosphate(2-) + acyl carrier protein  (cytosol)
   Genes: (VMB_RS04865 or plsY) or (VMB_RS10295 and VMB_RS17990)

31. 1-tetradecanoyl-sn-glycerol 3-phosphate O-acyltransferase (n-C12:0), EC 2.3.1.51
   1-acyl-sn-glycerol 3-phosphate(2-) + Dodecanoyl-ACP (n-C12:0ACP) => acyl carrier protein + 1,2-didodecanoyl-sn-glycerol 3-phosphate  (cytosol)
   Genes: WP_001140147.1 or VMB_RS08455 or WP_000561033.1 or VMB_RS05475 or VMB_RS05370

32. CDP-diacylglycerol synthetase (n-C12:0), EC 2.7.7.41
   CTP + H+ + 1,2-didodecanoyl-sn-glycerol 3-phosphate => CDP-1,2-didodecanoylglycerol + Diphosphate  (cytosol)
   Genes: VMB_RS01575 or VMB_RS05480 or WP_000932185.1

33. Phosphatidylglycerol synthase (n-C12:0), EC 2.7.8.5
   CDP-1,2-didodecanoylglycerol + Glycerol 3-phosphate => CMP + H+ + Phosphatidylglycerophosphate (didodecanoyl, n-C12:0)  (cytosol)
   Genes: VMB_RS05660 or WP_000426184.1 or VMB_RS05485 or pgsA

34. phosphatidylglycerol phosphate phosphatase (n-C14:0), EC 3.1.3.27
   H2O + Phosphatidylglycerophosphate (didodecanoyl, n-C12:0) => Phosphatidylglycerol (didodecanoyl, n-C12:0) + phosphate  (cytosol)
   Genes: (WP_001283255.1 or VMB_RS01620) or VMB_RS15905

35. Phosphatidylserine syntase (n-C12:0), EC 2.7.8.8
   CDP-1,2-didodecanoylglycerol + L-serine => CMP + H+ + phosphatidylserine (didodecanoyl, n-C12:0)  (cytosol)
   Genes: VMB_RS07635

36. Phosphatidylserine decarboxylase (n-C12:0), EC 4.1.1.65
   H+ + phosphatidylserine (didodecanoyl, n-C12:0) => CO2 + phosphatidylethanolamine (didodecanoyl, n-C12:0)  (cytosol)
   Genes: WP_000357925.1 or VMB_RS14640

37. Lysophospholipase L1 (2-acylglycerophosphotidate, n-C12:0), EC 3.1.1.5
   1-acyl-sn-glycerol 3-phosphate(2-) + H2O => laurate + Glycerol 3-phosphate + H+  (cytosol)
   Genes: VMB_RS11915 or WP_001067673.1

38. glycerol-3-phosphate acyltransferase (C14:0), EC 2.3.1.15
   Glycerol 3-phosphate + Myristoyl-ACP (n-C14:0ACP) => 1-tetradecanoyl-sn-glycerol 3-phosphate + acyl carrier protein  (cytosol)
   Genes: (VMB_RS04865 or plsY) or (VMB_RS17990 and VMB_RS10295)

39. 1-tetradecanoyl-sn-glycerol 3-phosphate O-acyltransferase (n-C14:0), EC 2.3.1.51
   1-tetradecanoyl-sn-glycerol 3-phosphate + Myristoyl-ACP (n-C14:0ACP) => acyl carrier protein + 1,2-ditetradecanoyl-sn-glycerol 3-phosphate  (cytosol)
   Genes: VMB_RS05475 or VMB_RS05370 or WP_001140147.1 or VMB_RS08455 or WP_000561033.1

40. Lysophospholipase L1 (2-acylglycerophosphotidate, n-C14:0), EC 3.1.1.5
   1-tetradecanoyl-sn-glycerol 3-phosphate + H2O => Glycerol 3-phosphate + H+ + tetradecanoate (n-C14:0)  (cytosol)
   Genes: VMB_RS11915 or WP_001067673.1

41. glycerol-3-phosphate acyltransferase (C14:1), EC 2.3.1.15
   Glycerol 3-phosphate + cis-tetradec-7-enoyl-[acyl-carrier protein] (n-C14:1) => 1-tetradec-7-enoyl-sn-glycerol 3-phosphate + acyl carrier protein  (cytosol)
   Genes: (plsY or VMB_RS04865) or (VMB_RS17990 and VMB_RS10295)

42. 1-tetradec-7-enoyl-sn-glycerol 3-phosphate O-acyltransferase (n-C14:1), EC 2.3.1.51
   1-tetradec-7-enoyl-sn-glycerol 3-phosphate + cis-tetradec-7-enoyl-[acyl-carrier protein] (n-C14:1) => acyl carrier protein + 1,2-ditetradec-7-enoyl-sn-glycerol 3-phosphate  (cytosol)
   Genes: WP_001140147.1 or VMB_RS08455 or WP_000561033.1 or VMB_RS05475 or VMB_RS05370

43. CDP-diacylglycerol synthetase (n-C14:1), EC 2.7.7.41
   CTP + H+ + 1,2-ditetradec-7-enoyl-sn-glycerol 3-phosphate => CDP-1,2-ditetradec-7-enoylglycerol + Diphosphate  (cytosol)
   Genes: VMB_RS01575 or VMB_RS05480 or WP_000932185.1

44. Phosphatidylglycerol synthase (n-C14:1), EC 2.7.8.5
   CDP-1,2-ditetradec-7-enoylglycerol + Glycerol 3-phosphate => CMP + H+ + Phosphatidylglycerophosphate (ditetradec-7-enoyl, n-C14:1)  (cytosol)
   Genes: WP_000426184.1 or VMB_RS05660 or VMB_RS05485 or pgsA

45. phosphatidylglycerol phosphate phosphatase (n-C14:1), EC 3.1.3.27
   H2O + Phosphatidylglycerophosphate (ditetradec-7-enoyl, n-C14:1) => Phosphatidylglycerol (ditetradec-7-enoyl, n-C14:1) + phosphate  (cytosol)
   Genes: (WP_001283255.1 or VMB_RS01620) or VMB_RS15905

46. Phosphatidylserine syntase (n-C14:1), EC 2.7.8.8
   CDP-1,2-ditetradec-7-enoylglycerol + L-serine => CMP + H+ + phosphatidylserine (ditetradec-7-enoyl, n-C14:1)  (cytosol)
   Genes: VMB_RS07635

47. Phosphatidylserine decarboxylase (n-C14:1), EC 4.1.1.65
   H+ + phosphatidylserine (ditetradec-7-enoyl, n-C14:1) => CO2 + phosphatidylethanolamine (ditetradec-7-enoyl, n-C14:1)  (cytosol)
   Genes: WP_000357925.1 or VMB_RS14640

48. Lysophospholipase L1 (2-acylglycerophosphotidate, n-C14:1), EC 3.1.1.5
   1-tetradec-7-enoyl-sn-glycerol 3-phosphate + H2O => Glycerol 3-phosphate + H+ + tetradecenoate (n-C14:1)  (cytosol)
   Genes: WP_001067673.1 or VMB_RS11915

49. glycerol-3-phosphate acyltransferase (C16:0), EC 2.3.1.15
   Glycerol 3-phosphate + Palmitoyl-ACP (n-C16:0ACP) => 1-hexadecanoyl-sn-glycerol 3-phosphate + acyl carrier protein  (cytosol)
   Genes: (plsY or VMB_RS04865) or (VMB_RS17990 and VMB_RS10295)

50. palmitoyl-1-acylglycerol-3-phosphate O-acyltransferase, EC 2.3.1.51
   1-hexadecanoyl-sn-glycerol 3-phosphate + Palmitoyl-CoA (n-C16:0CoA) => CoA + 1,2-dihexadecanoyl-sn-glycerol 3-phosphate  (cytosol)
   Genes: VMB_RS05475 or VMB_RS05370 or VMB_RS08455 or WP_001140147.1 or WP_000561033.1

51. CDP-diacylglycerol synthetase (n-C16:0), EC 2.7.7.41
   CTP + H+ + 1,2-dihexadecanoyl-sn-glycerol 3-phosphate => CDP-1,2-dihexadecanoylglycerol + Diphosphate  (cytosol)
   Genes: VMB_RS05480 or VMB_RS01575 or WP_000932185.1

52. Phosphatidylglycerol synthase (n-C16:0), EC 2.7.8.5
   CDP-1,2-dihexadecanoylglycerol + Glycerol 3-phosphate => CMP + H+ + Phosphatidylglycerophosphate (dihexadecanoyl, n-C16:0)  (cytosol)
   Genes: WP_000426184.1 or VMB_RS05660 or VMB_RS05485 or pgsA

53. phosphatidylglycerol phosphate phosphatase (n-C16:0), EC 3.1.3.27
   H2O + Phosphatidylglycerophosphate (dihexadecanoyl, n-C16:0) => Phosphatidylglycerol (dihexadecanoyl, n-C16:0) + phosphate  (cytosol)
   Genes: (WP_001283255.1 or VMB_RS01620) or VMB_RS15905

54. Phosphatidylserine syntase (n-C16:0), EC 2.7.8.8
   CDP-1,2-dihexadecanoylglycerol + L-serine => CMP + H+ + phosphatidylserine (dihexadecanoyl, n-C16:0)  (cytosol)
   Genes: VMB_RS07635

55. Phosphatidylserine decarboxylase (n-C16:0), EC 4.1.1.65
   H+ + phosphatidylserine (dihexadecanoyl, n-C16:0) => CO2 + phosphatidylethanolamine (dihexadecanoyl, n-C16:0)  (cytosol)
   Genes: VMB_RS14640 or WP_000357925.1

56. 1-hexadecanoyl-sn-glycerol 3-phosphate O-acyltransferase (n-C16:0), EC 2.3.1.51
   1-hexadecanoyl-sn-glycerol 3-phosphate + Palmitoyl-ACP (n-C16:0ACP) => acyl carrier protein + 1,2-dihexadecanoyl-sn-glycerol 3-phosphate  (cytosol)
   Genes: WP_001140147.1 or VMB_RS08455 or WP_000561033.1 or VMB_RS05475 or VMB_RS05370

57. Lysophospholipase L1 (2-acylglycerophosphotidate, n-C16:0), EC 3.1.1.5
   1-hexadecanoyl-sn-glycerol 3-phosphate + H2O => Glycerol 3-phosphate + H+ + Hexadecanoate (n-C16:0)  (cytosol)
   Genes: WP_001067673.1 or VMB_RS11915

58. glycerol-3-phosphate acyltransferase (C16:1), EC 2.3.1.15
   Glycerol 3-phosphate + cis-hexadec-9-enoyl-[acyl-carrier protein] (n-C16:1) => 1-hexadec-9-enoyl-sn-glycerol 3-phosphate + acyl carrier protein  (cytosol)
   Genes: (VMB_RS04865 or plsY) or (VMB_RS17990 and VMB_RS10295)

59. 1-hexadec-7-enoyl-sn-glycerol 3-phosphate O-acyltransferase (n-C16:1), EC 2.3.1.51
   1-hexadec-9-enoyl-sn-glycerol 3-phosphate + cis-hexadec-9-enoyl-[acyl-carrier protein] (n-C16:1) => acyl carrier protein + 1,2-dihexadec-9-enoyl-sn-glycerol 3-phosphate  (cytosol)
   Genes: WP_000561033.1 or VMB_RS08455 or WP_001140147.1 or VMB_RS05370 or VMB_RS05475

60. CDP-diacylglycerol synthetase (n-C16:1), EC 2.7.7.41
   CTP + H+ + 1,2-dihexadec-9-enoyl-sn-glycerol 3-phosphate => CDP-1,2-dihexadec-9-enoylglycerol + Diphosphate  (cytosol)
   Genes: WP_000932185.1 or VMB_RS01575 or VMB_RS05480

61. Phosphatidylglycerol synthase (n-C16:1), EC 2.7.8.5
   CDP-1,2-dihexadec-9-enoylglycerol + Glycerol 3-phosphate => CMP + H+ + Phosphatidylglycerophosphate (dihexadec-9-enoyl, n-C16:1)  (cytosol)
   Genes: VMB_RS05660 or WP_000426184.1 or VMB_RS05485 or pgsA

62. phosphatidylglycerol phosphate phosphatase (n-C16:1), EC 3.1.3.27
   H2O + Phosphatidylglycerophosphate (dihexadec-9-enoyl, n-C16:1) => Phosphatidylglycerol (dihexadec-9-enoyl, n-C16:1) + phosphate  (cytosol)
   Genes: (VMB_RS01620 or WP_001283255.1) or VMB_RS15905

63. Phosphatidylserine syntase (n-C16:1), EC 2.7.8.8
   CDP-1,2-dihexadec-9-enoylglycerol + L-serine => CMP + H+ + phosphatidylserine (dihexadec-9-enoyl, n-C16:1)  (cytosol)
   Genes: VMB_RS07635

64. Phosphatidylserine decarboxylase (n-C16:1), EC 4.1.1.65
   H+ + phosphatidylserine (dihexadec-9-enoyl, n-C16:1) => CO2 + phosphatidylethanolamine (dihexadec-9enoyl, n-C16:1)  (cytosol)
   Genes: WP_000357925.1 or VMB_RS14640

65. Lysophospholipase L1 (2-acylglycerophosphotidate, n-C16:1), EC 3.1.1.5
   1-hexadec-9-enoyl-sn-glycerol 3-phosphate + H2O => Glycerol 3-phosphate + H+ + Hexadecenoate (n-C16:1)  (cytosol)
   Genes: WP_001067673.1 or VMB_RS11915

66. glycerol-3-phosphate acyltransferase (C18:0), EC 2.3.1.15
   Glycerol 3-phosphate + Octadecanoyl-ACP (n-C18:0ACP) => 1-octadecanoyl-sn-glycerol 3-phosphate + acyl carrier protein  (cytosol)
   Genes: (VMB_RS04865 or plsY) or (VMB_RS17990 and VMB_RS10295)

67. stearoyl-1-acylglycerol-3-phosphate O-acyltransferase, EC 2.3.1.51
   1-octadecanoyl-sn-glycerol 3-phosphate + Stearoyl-CoA (n-C18:0CoA) => CoA + 1,2-dioctadecanoyl-sn-glycerol 3-phosphate  (cytosol)
   Genes: WP_001140147.1 or VMB_RS08455 or WP_000561033.1 or VMB_RS05475 or VMB_RS05370

68. CDP-diacylglycerol synthetase (n-C18:0), EC 2.7.7.41
   CTP + H+ + 1,2-dioctadecanoyl-sn-glycerol 3-phosphate => CDP-1,2-dioctadecanoylglycerol + Diphosphate  (cytosol)
   Genes: VMB_RS01575 or VMB_RS05480 or WP_000932185.1

69. Phosphatidylglycerol synthase (n-C18:0), EC 2.7.8.5
   CDP-1,2-dioctadecanoylglycerol + Glycerol 3-phosphate => CMP + H+ + Phosphatidylglycerophosphate (dioctadecanoyl, n-C18:0)  (cytosol)
   Genes: WP_000426184.1 or VMB_RS05660 or VMB_RS05485 or pgsA

70. phosphatidylglycerol phosphate phosphatase (n-C18:0), EC 3.1.3.27
   H2O + Phosphatidylglycerophosphate (dioctadecanoyl, n-C18:0) => Phosphatidylglycerol (dioctadecanoyl, n-C18:0) + phosphate  (cytosol)
   Genes: (WP_001283255.1 or VMB_RS01620) or VMB_RS15905

71. Phosphatidylserine syntase (n-C18:0), EC 2.7.8.8
   CDP-1,2-dioctadecanoylglycerol + L-serine => CMP + H+ + phosphatidylserine (dioctadecanoyl, n-C18:0)  (cytosol)
   Genes: VMB_RS07635

72. Phosphatidylserine decarboxylase (n-C18:0), EC 4.1.1.65
   H+ + phosphatidylserine (dioctadecanoyl, n-C18:0) => CO2 + phosphatidylethanolamine (dioctadecanoyl, n-C18:0)  (cytosol)
   Genes: VMB_RS14640 or WP_000357925.1

73. 1-octadecanoyl-sn-glycerol 3-phosphate O-acyltransferase (n-C18:0), EC 2.3.1.51
   1-octadecanoyl-sn-glycerol 3-phosphate + Octadecanoyl-ACP (n-C18:0ACP) => acyl carrier protein + 1,2-dioctadecanoyl-sn-glycerol 3-phosphate  (cytosol)
   Genes: VMB_RS08455 or WP_001140147.1 or WP_000561033.1 or VMB_RS05475 or VMB_RS05370

74. Lysophospholipase L1 (2-acylglycerophosphotidate, n-C18:0), EC 3.1.1.5
   1-octadecanoyl-sn-glycerol 3-phosphate + H2O => Glycerol 3-phosphate + H+ + octadecanoate (n-C18:0)  (cytosol)
   Genes: VMB_RS11915 or WP_001067673.1

75. glycerol-3-phosphate acyltransferase (C18:1), EC 2.3.1.15
   Glycerol 3-phosphate + cis-octadec-11-enoyl-[acyl-carrier protein] (n-C18:1) => 1-octadec-11-enoyl-sn-glycerol 3-phosphate + acyl carrier protein  (cytosol)
   Genes: (VMB_RS04865 or plsY) or (VMB_RS17990 and VMB_RS10295)

76. 1-octadec-7-enoyl-sn-glycerol 3-phosphate O-acyltransferase (n-C18:1), EC 2.3.1.51
   1-octadec-11-enoyl-sn-glycerol 3-phosphate + cis-octadec-11-enoyl-[acyl-carrier protein] (n-C18:1) => acyl carrier protein + 1,2-dioctadec-11-enoyl-sn-glycerol 3-phosphate  (cytosol)
   Genes: VMB_RS08455 or WP_001140147.1 or WP_000561033.1 or VMB_RS05475 or VMB_RS05370

77. CDP-diacylglycerol synthetase (n-C18:1), EC 2.7.7.41
   CTP + H+ + 1,2-dioctadec-11-enoyl-sn-glycerol 3-phosphate => CDP-1,2-dioctadec-11-enoylglycerol + Diphosphate  (cytosol)
   Genes: VMB_RS05480 or VMB_RS01575 or WP_000932185.1

78. Phosphatidylglycerol synthase (n-C18:1), EC 2.7.8.5
   CDP-1,2-dioctadec-11-enoylglycerol + Glycerol 3-phosphate => CMP + H+ + Phosphatidylglycerophosphate (dioctadec-11-enoyl, n-C18:1)  (cytosol)
   Genes: VMB_RS05485 or pgsA or VMB_RS05660 or WP_000426184.1

79. phosphatidylglycerol phosphate phosphatase (n-C18:1), EC 3.1.3.27
   H2O + Phosphatidylglycerophosphate (dioctadec-11-enoyl, n-C18:1) => Phosphatidylglycerol (dioctadec-11-enoyl, n-C18:1) + phosphate  (cytosol)
   Genes: (WP_001283255.1 or VMB_RS01620) or VMB_RS15905

80. Phosphatidylserine syntase (n-C18:1), EC 2.7.8.8
   CDP-1,2-dioctadec-11-enoylglycerol + L-serine => CMP + H+ + phosphatidylserine (dioctadec-11-enoyl, n-C18:1)  (cytosol)
   Genes: VMB_RS07635

81. Phosphatidylserine decarboxylase (n-C18:1), EC 4.1.1.65
   H+ + phosphatidylserine (dioctadec-11-enoyl, n-C18:1) => CO2 + phosphatidylethanolamine (dioctadec-11-enoyl, n-C18:1)  (cytosol)
   Genes: WP_000357925.1 or VMB_RS14640

82. Lysophospholipase L1 (2-acylglycerophosphotidate, n-C18:1), EC 3.1.1.5
   1-octadec-11-enoyl-sn-glycerol 3-phosphate + H2O => Glycerol 3-phosphate + H+ + octadecenoate (n-C18:1)  (cytosol)
   Genes: WP_001067673.1 or VMB_RS11915

83. anteisopentadecanoyl-glycerol-3-phosphate O-acyltransferase, EC 2.3.1.15
   fa4coa,Anteiso-C15:0 CoA Anteisopentadecanoyl-CoA + Glycerol 3-phosphate + H+ => 1-anteisopentadecanoyl-sn-glycerol 3-phosphate (12-methyl-tetradecanoyl, anteiso-C15) + CoA  (cytosol)
   Genes: (plsY or VMB_RS04865) or (VMB_RS17990 and VMB_RS10295)

84. anteisopentadecanoyl-1-acylglycerol-3-phosphate O-acyltransferase, EC 2.3.1.51
   1-anteisopentadecanoyl-sn-glycerol 3-phosphate (12-methyl-tetradecanoyl, anteiso-C15) + fa4coa,Anteiso-C15:0 CoA Anteisopentadecanoyl-CoA => CoA + H+ + 1,2-dianteisopentadecanoyl-sn-glycerol 3-phosphate (12-methyl-tetradecanoyl, anteiso-C15)  (cytosol)
   Genes: VMB_RS08455 or WP_001140147.1 or WP_000561033.1 or VMB_RS05475 or VMB_RS05370

85. anteisopentadecanoyl-phosphatidate cytidylyltransferase, EC 2.7.7.41
   CTP + H+ + 1,2-dianteisopentadecanoyl-sn-glycerol 3-phosphate (12-methyl-tetradecanoyl, anteiso-C15) => CDP-1,2-dianteisopentadecanoylglycerol (12-methyl-tetradecanoyl, anteiso-C15) + Diphosphate  (cytosol)
   Genes: WP_000932185.1 or VMB_RS01575 or VMB_RS05480

86. anteisopentadecanoyl-CDPdiacylglycerolsn-glycerol-3-phosphate 3-phosphatidyltransferase, EC 2.7.8.5
   CDP-1,2-dianteisopentadecanoylglycerol (12-methyl-tetradecanoyl, anteiso-C15) + Glycerol 3-phosphate => CMP + H+ + Phosphatidylglycerophosphate (12-methyl-tetradecanoyl, anteiso-C15)  (cytosol)
   Genes: VMB_RS05660 or WP_000426184.1 or pgsA or VMB_RS05485

87. anteisopentadecanoyl-Phosphatidylglycerophosphate phosphohydrolase, EC 3.1.3.27
   H2O + Phosphatidylglycerophosphate (12-methyl-tetradecanoyl, anteiso-C15) => Phosphatidylglycerol (12-methyl-tetradecanoyl, anteiso-C15) + phosphate  (cytosol)
   Genes: (WP_001283255.1 or VMB_RS01620) or VMB_RS15905

88. anteisopentadecanoyl-CDPdiacylglycerol-serine O-phosphatidyltransferase, EC 2.7.8.8
   CDP-1,2-dianteisopentadecanoylglycerol (12-methyl-tetradecanoyl, anteiso-C15) + L-serine => CMP + H+ + Phosphatidylserine (12-methyl-tetradecanoyl, anteiso-C15)  (cytosol)
   Genes: VMB_RS07635

89. anteisopentadecanoyl-phosphatidylserine decarboxylase, EC 4.1.1.65
   H+ + Phosphatidylserine (12-methyl-tetradecanoyl, anteiso-C15) => CO2 + Phosphatidylethanolamine (12-methyl-tetradecanoyl, anteiso-C15)  (cytosol)
   Genes: VMB_RS14640 or WP_000357925.1

90. anteisoheptadecanoyl-glycerol-3-phosphate O-acyltransferase, EC 2.3.1.15
   fa12coa,Anteiso-C17:0 CoA Anteisoheptadecanoyl-CoA + Glycerol 3-phosphate => 1-anteisoheptadecanoyl-sn-glycerol 3-phosphate (14-methyl-hexadecanoyl, anteiso-C17) + CoA  (cytosol)
   Genes: (plsY or VMB_RS04865) or (VMB_RS10295 and VMB_RS17990)

91. anteisoheptadecanoyl-1-acylglycerol-3-phosphate O-acyltransferase, EC 2.3.1.51
   1-anteisoheptadecanoyl-sn-glycerol 3-phosphate (14-methyl-hexadecanoyl, anteiso-C17) + fa12coa,Anteiso-C17:0 CoA Anteisoheptadecanoyl-CoA => CoA + 1,2-dianteisoheptadecanoyl-sn-glycerol 3-phosphate (14-methyl-hexadecanoyl, anteiso-C17)  (cytosol)
   Genes: WP_000561033.1 or WP_001140147.1 or VMB_RS08455 or VMB_RS05370 or VMB_RS05475

92. anteisoheptadecanoyl-phosphatidate cytidylyltransferase, EC 2.7.7.41
   CTP + H+ + 1,2-dianteisoheptadecanoyl-sn-glycerol 3-phosphate (14-methyl-hexadecanoyl, anteiso-C17) => CDP-1,2-dianteisoheptadecanoylglycerol (14-methyl-hexadecanoyl, anteiso-C17) + Diphosphate  (cytosol)
   Genes: VMB_RS01575 or VMB_RS05480 or WP_000932185.1

93. anteisoheptadecanoyl-CDPdiacylglycerolsn-glycerol-3-phosphate 3-phosphatidyltransferase, EC 2.7.8.5
   CDP-1,2-dianteisoheptadecanoylglycerol (14-methyl-hexadecanoyl, anteiso-C17) + Glycerol 3-phosphate => CMP + H+ + Phosphatidylglycerophosphate (14-methyl-hexadecanoyl, anteiso-C17)  (cytosol)
   Genes: pgsA or VMB_RS05485 or WP_000426184.1 or VMB_RS05660

94. anteisoheptadecanoyl-Phosphatidylglycerophosphate phosphohydrolase, EC 3.1.3.27
   H2O + Phosphatidylglycerophosphate (14-methyl-hexadecanoyl, anteiso-C17) => Phosphatidylglycerol (14-methyl-hexadecanoyl, anteiso-C17) + phosphate  (cytosol)
   Genes: (WP_001283255.1 or VMB_RS01620) or VMB_RS15905

95. anteisoheptadecanoyl-CDPdiacylglycerol-serine O-phosphatidyltransferase, EC 2.7.8.8
   CDP-1,2-dianteisoheptadecanoylglycerol (14-methyl-hexadecanoyl, anteiso-C17) + L-serine => CMP + H+ + Phosphatidylserine (14-methyl-hexadecanoyl, anteiso-C17)  (cytosol)
   Genes: VMB_RS07635

96. anteisoheptadecanoyl-phosphatidylserine decarboxylase, EC 4.1.1.65
   H+ + Phosphatidylserine (14-methyl-hexadecanoyl, anteiso-C17) => CO2 + Phosphatidylethanolamine (14-methyl-hexadecanoyl, anteiso-C17)  (cytosol)
   Genes: VMB_RS14640 or WP_000357925.1

97. isotetradecanoyl-glycerol-3-phosphate O-acyltransferase, EC 2.3.1.15
   Glycerol 3-phosphate + H+ + fa1coa,Iso-C14:0 CoA Isotetradecanoyl-CoA => 1-isotetradecanoyl-sn-glycerol 3-phosphate (12-methyl-tridecanoyl, iso-C14) + CoA  (cytosol)
   Genes: (plsY or VMB_RS04865) or (VMB_RS17990 and VMB_RS10295)

98. isotetradecanoyl-1-acylglycerol-3-phosphate O-acyltransferase, EC 2.3.1.51
   1-isotetradecanoyl-sn-glycerol 3-phosphate (12-methyl-tridecanoyl, iso-C14) + fa1coa,Iso-C14:0 CoA Isotetradecanoyl-CoA => CoA + H+ + 1,2-diisotetradecanoyl-sn-glycerol 3-phosphate (12-methyl-tridecanoyl, iso-C14)  (cytosol)
   Genes: VMB_RS05475 or VMB_RS05370 or WP_001140147.1 or VMB_RS08455 or WP_000561033.1

Subsystem: Glycerophospholipid metabolism